L-isoleucine biosynthesis in Citrifermentans bemidjiense Bem

Class: Amino-acid biosynthesis. Proteins placed by automatic annotation (unreviewed entries).

Sub-pathway: 2-oxobutanoate from L-threonine
Step 1 of 1: L-serine ammonia-lyase (EC 4.3.1.17). Genes: tdcB (Gbem_3689, B5EDQ3)
  L-serine = pyruvate + NH4(+) [RHEA:19169]

Sub-pathway: 2-oxobutanoate from pyruvate
Step 1 of 3: (R)-citramalate synthase (EC 2.3.3.21). Genes: cimA (Gbem_1265, B5EI20)
  pyruvate + acetyl-CoA + H2O = (3R)-citramalate + CoA + H(+) [RHEA:19045]

Sub-pathway: L-isoleucine from 2-oxobutanoate
Step 1 of 4: acetolactate synthase (EC 2.2.1.6). Genes: ilvN (Gbem_2745, B5EHV0), ilvB (Gbem_2746, B5EHV1)
  2 pyruvate + H(+) = (2S)-2-acetolactate + CO2 [RHEA:25249]
Step 2 of 4: ketol-acid reductoisomerase (NADP(+)) (EC 1.1.1.86); ketol-acid reductoisomerase [NAD(P)(+)] (EC 1.1.1.383). Genes: ilvC (Gbem_2758, B5EHW3)
  (2R)-2,3-dihydroxy-3-methylbutanoate + NADP(+) = (2S)-2-acetolactate + NADPH + H(+) [RHEA:22068]
  (2R,3R)-2,3-dihydroxy-3-methylpentanoate + NADP(+) = (S)-2-ethyl-2-hydroxy-3-oxobutanoate + NADPH + H(+) [RHEA:13493]
Step 4 of 4: branched-chain-amino-acid transaminase (EC 2.6.1.42). Genes: ilvE (Gbem_0572, B5ECH2)
  L-isoleucine + 2-oxoglutarate = (S)-3-methyl-2-oxopentanoate + L-glutamate [RHEA:24801]
  L-valine + 2-oxoglutarate = 3-methyl-2-oxobutanoate + L-glutamate [RHEA:24813]
  L-leucine + 2-oxoglutarate = 4-methyl-2-oxopentanoate + L-glutamate [RHEA:18321]
